Sphingolipid metabolism in Pleurotus ostreatus

Class: Lipid metabolism. Proteins placed by automatic annotation (unreviewed entries).

Other members. Genes: PC9H_003470 (A0A8H7A1Z6), PC9H_003580 (A0A8H7DVF5)
